Organism: Hydrogenophilus thermoluteolus. Proteins placed by automatic annotation (unreviewed entries).

Sub-pathway: UDP-alpha-D-glucuronate from UDP-alpha-D-glucose
Step 1 of 1: UDP-glucose 6-dehydrogenase (EC 1.1.1.22). Genes: HPTL_0936 (A0A2Z6DXI6)
  UDP-alpha-D-glucose + 2 NAD(+) + H2O = UDP-alpha-D-glucuronate + 2 NADH + 3 H(+) [RHEA:23596]

Pathway: UDP-alpha-D-glucuronate biosynthesis (nucleotide-sugar biosynthesis) in Hydrogenophilus thermoluteolus.
